Siroheme biosynthesis in Myxococcus xanthus DK 1622

Class: Porphyrin-containing compound metabolism. Proteins placed by automatic annotation (unreviewed entries).

Sub-pathway: sirohydrochlorin from precorrin-2
Step 1 of 1: precorrin-2 dehydrogenase (EC 1.3.1.76). Genes: MXAN_2339 (Q1D9W4)
  precorrin-2 + NAD(+) = sirohydrochlorin + NADH + 2 H(+) [RHEA:15613]

Not placed at a step:
Other members. Genes: cobA (MXAN_2338, Q1D9W5)
